One subsystem of 2838238.5 (emmamglass/PATHGENN), a genome-scale metabolic model of Leptospira sp. mild_001: 5 reactions and 4 genes.
The model file names no subsystems; reactions are grouped by the subsystem or pathway that their identifiers have in BiGG, VMH, KEGG or MetaCyc, so a group may be only a fragment of its pathway.
Gene identifiers with a prefix, such as ter:Tery_3252, appear to be sequence matches in KEGG and can belong to other species.

- Alkanesulfonate + O2 + FMNH2 <=> RCHO + H2O + FMN + Sulfite in the cytosol. alkanesulfonate, reduced-FMN:oxygen oxidoreductase (EC 1.14.14.5), encoded by ter:Tery_3252.
- 6 H+ + Sulfite + 6 Reducedferredoxin <=> 3 H2O + H2S + 6 Oxidizedferredoxin in the cytosol. Sulfite Reductase (Ferredoxin) (EC 1.8.7.1), encoded by lil:LA_4216.
- HCN + H2S2O3 <=> Thiocyanate + H+ + Sulfite in the cytosol. thiosulfate:cyanide sulfurtranserase (EC 2.8.1.1), encoded by lil:LA_2947.
- 3-phosphoadenylylsulfate + trdrd <=> Adenosine 3-5-bisphosphate + H+ + Sulfite + trdox in the cytosol. Phosphoadenylyl-Sulfate Reductase (Thioredoxin) (EC 1.8.4.8), encoded by lil:LA_4221.
- H2O + Homocysteine => NH3 + H+ + 2-Oxobutyrate + H2S in the cytosol. L-Homocysteine Hydrogen-Sulfide-Lyase (Deaminating; 2-Oxobutanoate-Forming) (EC 4.4.1.2), no gene assigned.

Subsystem: Sulfur metabolism